Organism: Oropetium thomaeum
Source: MapMan bin assignment (PLAZA 5.0)

Subgroup 1 (11):
Ot_Chr1_g02816 Ot_Chr1_g02817 Ot_Chr1_g21755 Ot_Chr1_gn31039 Ot_Chr4_g22630 Ot_Chr6_g12135 Ot_Chr6_g12136 Ot_Chr6_g27677 Ot_Chr6_gn37185 Ot_Chr7_g24411 Ot_Chr9_g13991

Subgroup 2 (3):
Ot_Chr1_g19161 Ot_Chr1_g04384 Ot_Chr1_gn30983

MapMan bin: External stimuli response > pathogen > defense mechanisms > defensin activities
Identifier: 26.9.3.2
Parent bin: External stimuli response > pathogen > defense mechanisms
Child terms with annotated genes: External stimuli response > pathogen > defense mechanisms > defensin activities > defensin (PDF2) (11); External stimuli response > pathogen > defense mechanisms > defensin activities > defensin (PDF3) (3)
